PpGpp biosynthesis in Bacillus mesophilus

Class: Purine metabolism. Proteins placed by automatic annotation (unreviewed entries).

Sub-pathway: ppGpp from GTP
Step 1 of 2: GTP diphosphokinase (EC 2.7.6.5). Genes: G4D63_08340 (A0A6M0Q632)
  GTP + ATP = guanosine 3'-diphosphate 5'-triphosphate + AMP [RHEA:22088]

Not placed at a step:
Other members. Genes: G4D63_02495 (A0A6M0Q584)
